Organism: Naja naja. Proteins placed by automatic annotation (unreviewed entries).

Member: NADP-retinol dehydrogenase (EC 1.1.1.300). Genes: RDH10 (A0A8C7E0U7)
  all-trans-retinol + NADP(+) = all-trans-retinal + NADPH + H(+) [RHEA:25033]

Pathway: retinol metabolism (cofactor metabolism) in Naja naja.
